Organism: Punica granatum
Source: MapMan bin assignment (PLAZA 5.0)

Genes assigned to this bin (23):
PGR044G0157, PGR042G3948, PGR004G2628, PGR004G0039, PGR004G2607, PGR044G0054, PGR119G2147, PGR119G1804, PGR031G0746, PGR042G0760, PGR142G0251, PGR031G1783, PGR044G1692, PGR031G3095, PGR102G2150, PGR031G3831, PGR102G3386, PGR042G2244, PGR042G0710, PGR042G1541, PGR031G2290, PGR142G0860, PGR031G1717

MapMan bin: RNA biosynthesis > transcriptional regulation > transcription factor (Trihelix)
Identifier: 15.5.20
Parent bin: RNA biosynthesis > transcriptional regulation
